# Carbohydrate metabolism > nucleotide sugar biosynthesis > UDP-L-arabinose biosynthesis > UDP-L-arabinose mutase

Organism: Coffea canephora
Source: MapMan bin assignment (PLAZA 5.0)

Genes assigned to this bin (5):
Cc00_g14190, Cc00_g16070, Cc04_g09890, Cc09_g03300, Cc11_g11770

Identifier: 3.13.7.3
Parent bin: Carbohydrate metabolism > nucleotide sugar biosynthesis > UDP-L-arabinose biosynthesis
